# Riboflavin metabolism - Sphingomonas cannabina
KEGG pathway scab00740
Organism: Sphingomonas cannabina (Prokaryotes > Bacteria > Alphaproteobacteria > Sphingomonas)
The steps and any description are KEGG's general ones. This genome's genes are matched to them by orthology.
Class: Metabolism > Metabolism of cofactors and vitamins

## Riboflavin biosynthesis, plants and bacteria, GTP => riboflavin/FMN/FAD (module M00125, partly present)
1) GTP => 2,5-Diamino-6-(5-phospho-D-ribosylamino)pyrimidin-4(3H)-one. GTP + 4 H2O <=> Formate + 2,5-Diamino-6-(5-phospho-D-ribosylamino)pyrimidin-4(3H)-one + 2 Orthophosphate (R00425, EC 3.5.4.25). Catalysed by GTP cyclohydrolase II: ribA (LZK98_01905); 3,4-dihydroxy 2-butanone 4-phosphate synthase / GTP cyclohydrolase II: ribB (LZK98_01425).
2) 2,5-Diamino-6-(5-phospho-D-ribosylamino)pyrimidin-4(3H)-one => 5-Amino-6-(5'-phosphoribosylamino)uracil. 2,5-Diamino-6-(5-phospho-D-ribosylamino)pyrimidin-4(3H)-one + H2O <=> 5-Amino-6-(5'-phosphoribosylamino)uracil + Ammonia (R03459, EC 3.5.4.26). Catalysed by diaminohydroxyphosphoribosylaminopyrimidine deaminase / 5-amino-6-(5-phosphoribosylamino)uracil reductase: ribD (LZK98_01415).
3) 5-Amino-6-(5'-phosphoribosylamino)uracil => 5-Amino-6-(5'-phospho-D-ribitylamino)uracil. 5-Amino-6-(5'-phospho-D-ribitylamino)uracil + NADP+ <=> 5-Amino-6-(5'-phosphoribosylamino)uracil + NADPH + H+ (R03458, EC 1.1.1.193). Catalysed by diaminohydroxyphosphoribosylaminopyrimidine deaminase / 5-amino-6-(5-phosphoribosylamino)uracil reductase: ribD.
4) 5-Amino-6-(5'-phospho-D-ribitylamino)uracil => 5-Amino-6-(1-D-ribitylamino)uracil. Reaction R07280. No gene is listed for this step.
5) New starting compound: D-Ribulose 5-phosphate => L-3,4-Dihydroxybutan-2-one 4-phosphate. D-Ribulose 5-phosphate <=> L-3,4-Dihydroxybutan-2-one 4-phosphate + Formate (R07281, EC 4.1.99.12). Catalysed by 3,4-dihydroxy 2-butanone 4-phosphate synthase / GTP cyclohydrolase II: ribB.
6) 5-Amino-6-(1-D-ribitylamino)uracil + L-3,4-Dihydroxybutan-2-one 4-phosphate => 6,7-Dimethyl-8-(D-ribityl)lumazine. 5-Amino-6-(1-D-ribitylamino)uracil + L-3,4-Dihydroxybutan-2-one 4-phosphate <=> 6,7-Dimethyl-8-(D-ribityl)lumazine + 2 H2O + Orthophosphate (R04457, EC 2.5.1.78). Catalysed by 6,7-dimethyl-8-ribityllumazine synthase: ribH (LZK98_01450).
7) 6,7-Dimethyl-8-(D-ribityl)lumazine => Riboflavin. 2 6,7-Dimethyl-8-(D-ribityl)lumazine <=> Riboflavin + 5-Amino-6-(1-D-ribitylamino)uracil (R00066, EC 2.5.1.9). Catalysed by riboflavin synthase: LZK98_01420.
8) Riboflavin => FMN. ATP + Riboflavin <=> ADP + FMN (R00549, EC 2.7.1.26). Catalysed by riboflavin kinase / FMN adenylyltransferase: LZK98_20495.
9) FMN => FAD. ATP + FMN <=> Diphosphate + FAD (R00161, EC 2.7.7.2). Catalysed by riboflavin kinase / FMN adenylyltransferase: LZK98_20495.

## Further reactions
  FMN => Reduced FMN. Reduced FMN + NADP+ <=> FMN + NADPH + H+ (R05706, EC 1.5.1.38). Catalysed by FMN reductase: LZK98_00205.
  Dimethylallyl diphosphate => Dimethylallyl phosphate. Dimethylallyl diphosphate + H2O <=> Dimethylallyl phosphate + Orthophosphate (R12896, EC 3.6.1.-). Catalysed by ADP-ribose diphosphatase: LZK98_02135.

## Compounds on the reference map, across all species
FAD; GTP; FMN; D-Ribulose 5-phosphate; Dimethylallyl diphosphate; Riboflavin; Ribitol; Reduced riboflavin; 5-Amino-6-(5'-phosphoribosylamino)uracil; 2,5-Diamino-6-(5-phospho-D-ribosylamino)pyrimidin-4(3H)-one; FADH2; Prenol; Lumichrome; Reduced FMN; Dimethylbenzimidazole; 6,7-Dimethyl-8-(D-ribityl)lumazine; 5-Amino-6-(5'-phospho-D-ribitylamino)uracil; 5-Amino-6-(1-D-ribitylamino)uracil; 7-Hydroxy-6-methyl-8-ribityllumazine; L-3,4-Dihydroxybutan-2-one 4-phosphate; 2-Amino-5-formylamino-6-(5-phospho-D-ribosylamino)pyrimidin-4(3H)-one; 2,5-Diamino-6-(5-phospho-D-ribitylamino)pyrimidin-4(3H)-one; Dimethylallyl phosphate; Prenylated FMNH2

## Related pathways
  Pentose phosphate pathway; Pentose and glucuronate interconversions; Purine metabolism; Porphyrin metabolism; Terpenoid backbone biosynthesis
